Organism: Hasllibacter halocynthiae. Proteins placed by automatic annotation (unreviewed entries).

Other members. Genes: efp (BCF33_0035, A0A2T0X695)

Pathway: polypeptide chain elongation (protein biosynthesis) in Hasllibacter halocynthiae.
